One subsystem of EMBL GEMs Allochromatium warmingii DSM 173, a genome-scale metabolic model of Allochromatium warmingii DSM 173: 124 reactions and 16 genes.
The model file names no subsystems; reactions are grouped by the subsystem or pathway that their identifiers have in BiGG, VMH, KEGG or MetaCyc, so a group may be only a fragment of its pathway.

1. 2-acyl-glycerophospho-ethanolamine acyltransferase (n-C14:0)
   2-Acyl-sn-glycero-3-phosphoethanolamine (n-C14:0) + ATP + Tetradecanoate (n-C14:0) => AMP + Phosphatidylethanolamine (ditetradecanoyl, n-C14:0) + Diphosphate  (cytosol)
   Genes: WP_091334840.1

2. 2-acyl-glycerophospho-ethanolamine acyltransferase (n-C14:1)
   2-Acyl-sn-glycero-3-phosphoethanolamine (n-C14:1) + ATP + Tetradecenoate (n-C14:1) => AMP + Phosphatidylethanolamine (ditetradec-7-enoyl, n-C14:1) + Diphosphate  (cytosol)
   Genes: WP_091334840.1

3. 2-acyl-glycerophospho-ethanolamine acyltransferase (n-C16:0), EC 2.3.1.40
   2-Acyl-sn-glycero-3-phosphoethanolamine (n-C16:0) + ATP + Hexadecanoate (n-C16:0) => AMP + Phosphatidylethanolamine (dihexadecanoyl, n-C16:0) + Diphosphate  (cytosol)
   Genes: WP_091334840.1

4. 2-acyl-glycerophospho-ethanolamine acyltransferase (n-C16:1)
   2-Acyl-sn-glycero-3-phosphoethanolamine (n-C16:1) + ATP + Hexadecenoate (n-C16:1) => AMP + Phosphatidylethanolamine (dihexadec-9enoyl, n-C16:1) + Diphosphate  (cytosol)
   Genes: WP_091334840.1

5. 2-acyl-glycerophospho-ethanolamine acyltransferase (n-C18:0), EC 2.3.1.40
   2-Acyl-sn-glycero-3-phosphoethanolamine (n-C18:0) + ATP + Octadecanoate (n-C18:0) => AMP + Phosphatidylethanolamine (dioctadecanoyl, n-C18:0) + Diphosphate  (cytosol)
   Genes: WP_091334840.1

6. 2-acyl-glycerophospho-ethanolamine acyltransferase (n-C18:1)
   2-Acyl-sn-glycero-3-phosphoethanolamine (n-C18:1) + ATP + Octadecenoate (n-C18:1) => AMP + Phosphatidylethanolamine (dioctadec-11-enoyl, n-C18:1) + Diphosphate  (cytosol)
   Genes: WP_091334840.1

7. 2-acyl-glycerophospho-glycerol acyltransferase (n-C16:1)
   2-Acyl-sn-glycero-3-phosphoglycerol (n-C16:1) + ATP + Hexadecenoate (n-C16:1) => AMP + Phosphatidylglycerol (dihexadec-9-enoyl, n-C16:1) + Diphosphate  (cytosol)
   Genes: WP_091334840.1

8. 2-acyl-glycerophospho-glycerol acyltransferase (n-C18:0)
   2-Acyl-sn-glycero-3-phosphoglycerol (n-C18:0) + ATP + Octadecanoate (n-C18:0) => AMP + Phosphatidylglycerol (dioctadecanoyl, n-C18:0) + Diphosphate  (cytosol)
   Genes: WP_091334840.1

9. 2-acyl-glycerophospho-glycerol acyltransferase (n-C18:1)
   2-Acyl-sn-glycero-3-phosphoglycerol (n-C18:1) + ATP + Octadecenoate (n-C18:1) => AMP + Phosphatidylglycerol (dioctadec-11-enoyl, n-C18:1) + Diphosphate  (cytosol)
   Genes: WP_091334840.1

10. Acyl-(acyl carrier protein):phosphate acyltransferase (C12:0)
   Dodecanoyl-ACP (n-C12:0ACP) + H+ + Phosphate => Acyl carrier protein + Dodecanoly-phosphate (n-C12:0)  (cytosol)
   Genes: WP_091333602.1 or (WP_091333595.1 and WP_091333602.1)

11. Acyl-phosphate:glycerol-3-phosphate acyltransferase (C12:0)
   Dodecanoly-phosphate (n-C12:0) + Glycerol 3-phosphate => 1-dodecanoyl-sn-glycerol 3-phosphate + H+ + Phosphate  (cytosol)
   Genes: WP_091334046.1

12. 1-tetradecanoyl-sn-glycerol 3-phosphate O-acyltransferase (n-C12:0), EC 2.3.1.51
   1-dodecanoyl-sn-glycerol 3-phosphate + Dodecanoyl-ACP (n-C12:0ACP) => Acyl carrier protein + 1,2-didodecanoyl-sn-glycerol 3-phosphate  (cytosol)
   Genes: WP_091331356.1 or WP_091333094.1

13. CDP-diacylglycerol synthetase (n-C12:0), EC 2.7.7.41
   CTP + H+ + 1,2-didodecanoyl-sn-glycerol 3-phosphate => CDP-1,2-didodecanoylglycerol + Diphosphate  (cytosol)
   Genes: WP_091335294.1

14. Phosphatidylglycerol synthase (n-C12:0), EC 2.7.8.5
   CDP-1,2-didodecanoylglycerol + Glycerol 3-phosphate => CMP + H+ + Phosphatidylglycerophosphate (didodecanoyl, n-C12:0)  (cytosol)
   Genes: WP_091332493.1 or WP_091333792.1

15. Phosphatidylglycerol phosphate phosphatase (n-C14:0), EC 3.1.3.27
   H2O + Phosphatidylglycerophosphate (didodecanoyl, n-C12:0) => Phosphatidylglycerol (didodecanoyl, n-C12:0) + Phosphate  (cytosol)
   Genes: WP_091334811.1

16. Phosphatidylserine syntase (n-C12:0), EC 2.7.8.8
   CDP-1,2-didodecanoylglycerol + L-Serine => CMP + H+ + Phosphatidylserine (didodecanoyl, n-C12:0)  (cytosol)
   Genes: WP_091334098.1

17. Phosphatidylserine decarboxylase (n-C12:0), EC 4.1.1.65
   H+ + Phosphatidylserine (didodecanoyl, n-C12:0) => CO2 + Phosphatidylethanolamine (didodecanoyl, n-C12:0)  (cytosol)
   Genes: WP_091333980.1

18. Phosphatidate phosphatase (n-C12:0)
   H2O + 1,2-didodecanoyl-sn-glycerol 3-phosphate => 1,2-Diacyl-sn-glycerol (didodecanoyl, n-C12:0) + Phosphate  (cytosol)

19. Diacylglycerol kinase (n-C12:0)
   1,2-Diacyl-sn-glycerol (didodecanoyl, n-C12:0) + ATP => ADP + H+ + 1,2-didodecanoyl-sn-glycerol 3-phosphate  (cytosol)
   Genes: WP_091331924.1

20. Acyl-(acyl carrier protein):phosphate acyltransferase (C14:0)
   H+ + Myristoyl-ACP (n-C14:0ACP) + Phosphate => Acyl carrier protein + Tetradecanoyl-phosphate (n-C14:0)  (cytosol)
   Genes: WP_091333602.1 or (WP_091333595.1 and WP_091333602.1)

21. Acyl-phosphate:glycerol-3-phosphate acyltransferase (C14:0)
   Glycerol 3-phosphate + Tetradecanoyl-phosphate (n-C14:0) => 1-tetradecanoyl-sn-glycerol 3-phosphate + H+ + Phosphate  (cytosol)
   Genes: WP_091334046.1

22. 1-tetradecanoyl-sn-glycerol 3-phosphate O-acyltransferase (n-C14:0), EC 2.3.1.51
   1-tetradecanoyl-sn-glycerol 3-phosphate + Myristoyl-ACP (n-C14:0ACP) => Acyl carrier protein + 1,2-ditetradecanoyl-sn-glycerol 3-phosphate  (cytosol)
   Genes: WP_091331356.1 or WP_091333094.1

23. CDP-diacylglycerol synthetase (n-C14:0), EC 2.7.7.41
   CTP + H+ + 1,2-ditetradecanoyl-sn-glycerol 3-phosphate => CDP-1,2-ditetradecanoylglycerol + Diphosphate  (cytosol)

24. Phosphatidylglycerol synthase (n-C14:0)
   CDP-1,2-ditetradecanoylglycerol + Glycerol 3-phosphate => CMP + H+ + Phosphatidylglycerophosphate (ditetradecanoyl, n-C14:0)  (cytosol)
   Genes: WP_091332493.1

25. Phosphatidylglycerol phosphate phosphatase (n-C14:0)
   H2O + Phosphatidylglycerophosphate (ditetradecanoyl, n-C14:0) => Phosphatidylglycerol (ditetradecanoyl, n-C14:0) + Phosphate  (cytosol)
   Genes: WP_091334811.1

26. Phosphatidate phosphatase (n-C14:0)
   H2O + 1,2-ditetradecanoyl-sn-glycerol 3-phosphate => 1,2-Diacyl-sn-glycerol (ditetradecanoyl, n-C14:0) + Phosphate  (cytosol)

27. Diacylglycerol kinase (n-C14:0)
   1,2-Diacyl-sn-glycerol (ditetradecanoyl, n-C14:0) + ATP => ADP + H+ + 1,2-ditetradecanoyl-sn-glycerol 3-phosphate  (cytosol)
   Genes: WP_091331924.1

28. Acyl-(acyl carrier protein):phosphate acyltransferase (C14:1)
   H+ + Phosphate + Cis-tetradec-7-enoyl-[acyl-carrier protein] (n-C14:1) => Acyl carrier protein + Tetradecanoyl-phosphate (n-C14:1)  (cytosol)
   Genes: WP_091333602.1 or (WP_091333595.1 and WP_091333602.1)

29. Acyl-phosphate:glycerol-3-phosphate acyltransferase (C14:1)
   Glycerol 3-phosphate + Tetradecanoyl-phosphate (n-C14:1) => 1-tetradec-7-enoyl-sn-glycerol 3-phosphate + H+ + Phosphate  (cytosol)
   Genes: WP_091334046.1

30. 1-tetradec-7-enoyl-sn-glycerol 3-phosphate O-acyltransferase (n-C14:1), EC 2.3.1.51
   1-tetradec-7-enoyl-sn-glycerol 3-phosphate + Cis-tetradec-7-enoyl-[acyl-carrier protein] (n-C14:1) => Acyl carrier protein + 1,2-ditetradec-7-enoyl-sn-glycerol 3-phosphate  (cytosol)
   Genes: WP_091333094.1

31. CDP-diacylglycerol synthetase (n-C14:1), EC 2.7.7.41
   CTP + H+ + 1,2-ditetradec-7-enoyl-sn-glycerol 3-phosphate => CDP-1,2-ditetradec-7-enoylglycerol + Diphosphate  (cytosol)

32. Phosphatidylglycerol synthase (n-C14:1)
   CDP-1,2-ditetradec-7-enoylglycerol + Glycerol 3-phosphate => CMP + H+ + Phosphatidylglycerophosphate (ditetradec-7-enoyl, n-C14:1)  (cytosol)
   Genes: WP_091332493.1

33. Phosphatidylglycerol phosphate phosphatase (n-C14:1)
   H2O + Phosphatidylglycerophosphate (ditetradec-7-enoyl, n-C14:1) => Phosphatidylglycerol (ditetradec-7-enoyl, n-C14:1) + Phosphate  (cytosol)
   Genes: WP_091334811.1

34. Acyl-(acyl carrier protein):phosphate acyltransferase (C16:0)
   H+ + Palmitoyl-ACP (n-C16:0ACP) + Phosphate => Acyl carrier protein + Hexadecanoyl-phosphate (n-C16:0)  (cytosol)
   Genes: WP_091333602.1 or (WP_091333595.1 and WP_091333602.1)

35. Acyl-phosphate:glycerol-3-phosphate acyltransferase (C16:0)
   Glycerol 3-phosphate + Hexadecanoyl-phosphate (n-C16:0) => 1-hexadecanoyl-sn-glycerol 3-phosphate + H+ + Phosphate  (cytosol)
   Genes: WP_091334046.1

36. 1-hexadecanoyl-sn-glycerol 3-phosphate O-acyltransferase (n-C16:0), EC 2.3.1.51
   1-hexadecanoyl-sn-glycerol 3-phosphate + Palmitoyl-ACP (n-C16:0ACP) => Acyl carrier protein + 1,2-dihexadecanoyl-sn-glycerol 3-phosphate  (cytosol)
   Genes: WP_091331356.1 or WP_091333094.1 or WP_091333145.1

37. CDP-diacylglycerol synthetase (n-C16:0), EC 2.7.7.41
   CTP + H+ + 1,2-dihexadecanoyl-sn-glycerol 3-phosphate => CDP-1,2-dihexadecanoylglycerol + Diphosphate  (cytosol)
   Genes: WP_091335294.1

38. CDPPT160
   CDP-1,2-dihexadecanoylglycerol + Myo-Inositol => CMP + H+ + Phosphatidyl 1D myo inositol  (cytosol)

39. Phosphatidylglycerol synthase (n-C16:0), EC 2.7.8.5
   CDP-1,2-dihexadecanoylglycerol + Glycerol 3-phosphate => CMP + H+ + Phosphatidylglycerophosphate (dihexadecanoyl, n-C16:0)  (cytosol)
   Genes: WP_091332493.1 or WP_091333792.1

40. Phosphatidylglycerol phosphate phosphatase (n-C16:0), EC 3.1.3.27
   H2O + Phosphatidylglycerophosphate (dihexadecanoyl, n-C16:0) => Phosphatidylglycerol (dihexadecanoyl, n-C16:0) + Phosphate  (cytosol)
   Genes: WP_091334811.1

41. Phosphatidylserine syntase (n-C16:0), EC 2.7.8.8
   CDP-1,2-dihexadecanoylglycerol + L-Serine => CMP + H+ + Phosphatidylserine (dihexadecanoyl, n-C16:0)  (cytosol)
   Genes: WP_091334098.1

42. Phosphatidylserine decarboxylase (n-C16:0), EC 4.1.1.65
   H+ + Phosphatidylserine (dihexadecanoyl, n-C16:0) => CO2 + Phosphatidylethanolamine (dihexadecanoyl, n-C16:0)  (cytosol)
   Genes: WP_091333980.1

43. Acyl-(acyl carrier protein):phosphate acyltransferase (C16:1)
   H+ + Cis-hexadec-9-enoyl-[acyl-carrier protein] (n-C16:1) + Phosphate => Acyl carrier protein + Hexadecanoyl-phosphate (n-C16:1)  (cytosol)
   Genes: WP_091333602.1 or (WP_091333595.1 and WP_091333602.1)

44. Acyl-phosphate:glycerol-3-phosphate acyltransferase (C16:1)
   Glycerol 3-phosphate + Hexadecanoyl-phosphate (n-C16:1) => 1-hexadec-9-enoyl-sn-glycerol 3-phosphate + H+ + Phosphate  (cytosol)
   Genes: WP_091334046.1

45. 1-hexadec-7-enoyl-sn-glycerol 3-phosphate O-acyltransferase (n-C16:1), EC 2.3.1.51
   1-hexadec-9-enoyl-sn-glycerol 3-phosphate + Cis-hexadec-9-enoyl-[acyl-carrier protein] (n-C16:1) => Acyl carrier protein + 1,2-dihexadec-9-enoyl-sn-glycerol 3-phosphate  (cytosol)
   Genes: WP_091331356.1 or WP_091333094.1

46. CDP-diacylglycerol synthetase (n-C16:1), EC 2.7.7.41
   CTP + H+ + 1,2-dihexadec-9-enoyl-sn-glycerol 3-phosphate => CDP-1,2-dihexadec-9-enoylglycerol + Diphosphate  (cytosol)
   Genes: WP_091335294.1

47. Phosphatidylglycerol synthase (n-C16:1), EC 2.7.8.5
   CDP-1,2-dihexadec-9-enoylglycerol + Glycerol 3-phosphate => CMP + H+ + Phosphatidylglycerophosphate (dihexadec-9-enoyl, n-C16:1)  (cytosol)
   Genes: WP_091332493.1 or WP_091333792.1

48. Phosphatidylglycerol phosphate phosphatase (n-C16:1), EC 3.1.3.27
   H2O + Phosphatidylglycerophosphate (dihexadec-9-enoyl, n-C16:1) => Phosphatidylglycerol (dihexadec-9-enoyl, n-C16:1) + Phosphate  (cytosol)
   Genes: WP_091334811.1

49. Phosphatidylserine syntase (n-C16:1), EC 2.7.8.8
   CDP-1,2-dihexadec-9-enoylglycerol + L-Serine => CMP + H+ + Phosphatidylserine (dihexadec-9-enoyl, n-C16:1)  (cytosol)
   Genes: WP_091334098.1

50. Phosphatidylserine decarboxylase (n-C16:1), EC 4.1.1.65
   H+ + Phosphatidylserine (dihexadec-9-enoyl, n-C16:1) => CO2 + Phosphatidylethanolamine (dihexadec-9enoyl, n-C16:1)  (cytosol)
   Genes: WP_091333980.1

51. Acyl-(acyl carrier protein):phosphate acyltransferase (C18:0)
   H+ + Octadecanoyl-ACP (n-C18:0ACP) + Phosphate => Acyl carrier protein + Octadecanoyl-phosphate (n-C18:0)  (cytosol)
   Genes: WP_091333602.1 or (WP_091333595.1 and WP_091333602.1)

52. Acyl-phosphate:glycerol-3-phosphate acyltransferase (C18:0)
   Glycerol 3-phosphate + Octadecanoyl-phosphate (n-C18:0) => 1-octadecanoyl-sn-glycerol 3-phosphate + H+ + Phosphate  (cytosol)
   Genes: WP_091334046.1

53. 1-octadecanoyl-sn-glycerol 3-phosphate O-acyltransferase (n-C18:0), EC 2.3.1.51
   1-octadecanoyl-sn-glycerol 3-phosphate + Octadecanoyl-ACP (n-C18:0ACP) => Acyl carrier protein + 1,2-dioctadecanoyl-sn-glycerol 3-phosphate  (cytosol)
   Genes: WP_091331356.1 or WP_091333094.1

54. CDP-diacylglycerol synthetase (n-C18:0), EC 2.7.7.41
   CTP + H+ + 1,2-dioctadecanoyl-sn-glycerol 3-phosphate => CDP-1,2-dioctadecanoylglycerol + Diphosphate  (cytosol)
   Genes: WP_091335294.1

55. Phosphatidylglycerol synthase (n-C18:0), EC 2.7.8.5
   CDP-1,2-dioctadecanoylglycerol + Glycerol 3-phosphate => CMP + H+ + Phosphatidylglycerophosphate (dioctadecanoyl, n-C18:0)  (cytosol)
   Genes: WP_091332493.1 or WP_091333792.1

56. Phosphatidylglycerol phosphate phosphatase (n-C18:0), EC 3.1.3.27
   H2O + Phosphatidylglycerophosphate (dioctadecanoyl, n-C18:0) => Phosphatidylglycerol (dioctadecanoyl, n-C18:0) + Phosphate  (cytosol)
   Genes: WP_091334811.1

57. Phosphatidylserine syntase (n-C18:0), EC 2.7.8.8
   CDP-1,2-dioctadecanoylglycerol + L-Serine => CMP + H+ + Phosphatidylserine (dioctadecanoyl, n-C18:0)  (cytosol)
   Genes: WP_091334098.1

58. Phosphatidylserine decarboxylase (n-C18:0), EC 4.1.1.65
   H+ + Phosphatidylserine (dioctadecanoyl, n-C18:0) => CO2 + Phosphatidylethanolamine (dioctadecanoyl, n-C18:0)  (cytosol)
   Genes: WP_091333980.1

59. Phosphatidate phosphatase (n-C18:0)
   H2O + 1,2-dioctadecanoyl-sn-glycerol 3-phosphate => 1,2-Diacyl-sn-glycerol (dioctadecanoyl, n-C18:0) + Phosphate  (cytosol)

60. Diacylglycerol kinase (n-C18:0)
   1,2-Diacyl-sn-glycerol (dioctadecanoyl, n-C18:0) + ATP => ADP + H+ + 1,2-dioctadecanoyl-sn-glycerol 3-phosphate  (cytosol)
   Genes: WP_091331924.1

61. Acyl-(acyl carrier protein):phosphate acyltransferase (C18:1)
   H+ + Cis-octadec-11-enoyl-[acyl-carrier protein] (n-C18:1) + Phosphate => Acyl carrier protein + Octadecanoyl-phosphate (n-C18:1)  (cytosol)
   Genes: WP_091333602.1 or (WP_091333595.1 and WP_091333602.1)

62. Acyl-phosphate:glycerol-3-phosphate acyltransferase (C18:1)
   Glycerol 3-phosphate + Octadecanoyl-phosphate (n-C18:1) => 1-octadec-11-enoyl-sn-glycerol 3-phosphate + H+ + Phosphate  (cytosol)
   Genes: WP_091334046.1

63. 1-octadec-7-enoyl-sn-glycerol 3-phosphate O-acyltransferase (n-C18:1), EC 2.3.1.51
   1-octadec-11-enoyl-sn-glycerol 3-phosphate + Cis-octadec-11-enoyl-[acyl-carrier protein] (n-C18:1) => Acyl carrier protein + 1,2-dioctadec-11-enoyl-sn-glycerol 3-phosphate  (cytosol)
   Genes: WP_091331356.1 or WP_091333094.1

64. CDP-diacylglycerol synthetase (n-C18:1), EC 2.7.7.41
   CTP + H+ + 1,2-dioctadec-11-enoyl-sn-glycerol 3-phosphate => CDP-1,2-dioctadec-11-enoylglycerol + Diphosphate  (cytosol)
   Genes: WP_091335294.1

65. Phosphatidylglycerol synthase (n-C18:1), EC 2.7.8.5
   CDP-1,2-dioctadec-11-enoylglycerol + Glycerol 3-phosphate => CMP + H+ + Phosphatidylglycerophosphate (dioctadec-11-enoyl, n-C18:1)  (cytosol)
   Genes: WP_091332493.1 or WP_091333792.1

66. Phosphatidylglycerol phosphate phosphatase (n-C18:1), EC 3.1.3.27
   H2O + Phosphatidylglycerophosphate (dioctadec-11-enoyl, n-C18:1) => Phosphatidylglycerol (dioctadec-11-enoyl, n-C18:1) + Phosphate  (cytosol)
   Genes: WP_091334811.1

67. Phosphatidylserine syntase (n-C18:1), EC 2.7.8.8
   CDP-1,2-dioctadec-11-enoylglycerol + L-Serine => CMP + H+ + Phosphatidylserine (dioctadec-11-enoyl, n-C18:1)  (cytosol)
   Genes: WP_091334098.1

68. Phosphatidylserine decarboxylase (n-C18:1), EC 4.1.1.65
   H+ + Phosphatidylserine (dioctadec-11-enoyl, n-C18:1) => CO2 + Phosphatidylethanolamine (dioctadec-11-enoyl, n-C18:1)  (cytosol)
   Genes: WP_091333980.1

69. Diacylglycerol kinase (n-C14:1)
   1,2-Diacyl-sn-glycerol (ditetradec-7-enoyl, n-C14:1) + ATP => ADP + H+ + 1,2-ditetradec-7-enoyl-sn-glycerol 3-phosphate  (cytosol)
   Genes: WP_091331924.1

70. Diacylglycerol kinase (n-C16:0), EC 2.7.1.107
   1,2-Diacyl-sn-glycerol (dihexadecanoyl, n-C16:0) + ATP => ADP + H+ + 1,2-dihexadecanoyl-sn-glycerol 3-phosphate  (cytosol)
   Genes: WP_091331924.1

71. Diacylglycerol kinase (n-C16:1)
   1,2-Diacyl-sn-glycerol (dihexadec-9-enoyl, n-C16:1) + ATP => ADP + H+ + 1,2-dihexadec-9-enoyl-sn-glycerol 3-phosphate  (cytosol)
   Genes: WP_091331924.1

72. Diacylglycerol kinase (n-C18:1)
   1,2-Diacyl-sn-glycerol (dioctadec-11-enoyl, n-C18:1) + ATP => ADP + H+ + 1,2-dioctadec-11-enoyl-sn-glycerol 3-phosphate  (cytosol)
   Genes: WP_091331924.1

73. Glycerol-3-phosphate dehydrogenase (NADP), EC 1.1.1.94
   Dihydroxyacetone phosphate + H+ + NADPH => Glycerol 3-phosphate + NADP+  (cytosol)
   Genes: WP_091333758.1

74. Phosphatidate phosphatase (periplasmic, n-C14:1)
   H2O + 1,2-ditetradec-7-enoyl-sn-glycerol 3-phosphate => 1,2-Diacyl-sn-glycerol (ditetradec-7-enoyl, n-C14:1) + Phosphate  (periplasm)

75. Phosphatidylglycerol phosphate phosphatase (periplasm, n-C14:0), EC 3.1.3.27
   H2O + Phosphatidylglycerophosphate (didodecanoyl, n-C12:0) => Phosphatidylglycerol (didodecanoyl, n-C12:0) + Phosphate  (periplasm)
   Genes: WP_091334811.1

76. Phospholipase A2 (phosphatidylglycerol, n-C12:0) (periplasm)
   H2O + Phosphatidylglycerol (didodecanoyl, n-C12:0) => 1-Acyl-sn-glycero-3-phosphoglycerol (n-C12:0) + Dodecanoate (n-C12:0) + H+  (periplasm)

77. Lysophospholipase L1 (2-acylglycerophosphoglycerol, n-C12:0) (periplasm)
   1-Acyl-sn-glycero-3-phosphoglycerol (n-C12:0) + H2O => Dodecanoate (n-C12:0) + Glycerophosphoglycerol + H+  (periplasm)
   Genes: WP_091334727.1

78. Glycerophosphodiester phosphodiesterase (Glycerophosphoglycerol), EC 3.1.4.46
   Glycerophosphoglycerol + H2O => Glycerol + Glycerol 3-phosphate + H+  (periplasm)

79. Phosphatidylglycerol phosphate phosphatase (periplasm, n-C14:0)
   H2O + Phosphatidylglycerophosphate (ditetradecanoyl, n-C14:0) => Phosphatidylglycerol (ditetradecanoyl, n-C14:0) + Phosphate  (periplasm)
   Genes: WP_091334811.1

80. Phospholipase A2 (phosphatidylglycerol, n-C14:0) (periplasm)
   H2O + Phosphatidylglycerol (ditetradecanoyl, n-C14:0) => 1-Acyl-sn-glycero-3-phosphoglycerol (n-C14:0) + H+ + Tetradecanoate (n-C14:0)  (periplasm)

81. Lysophospholipase L1 (2-acylglycerophosphoglycerol, n-C14:0) (periplasm)
   1-Acyl-sn-glycero-3-phosphoglycerol (n-C14:0) + H2O => Glycerophosphoglycerol + H+ + Tetradecanoate (n-C14:0)  (periplasm)
   Genes: WP_091334727.1

82. Phosphatidylglycerol phosphate phosphatase (periplasm, n-C14:1)
   H2O + Phosphatidylglycerophosphate (ditetradec-7-enoyl, n-C14:1) => Phosphatidylglycerol (ditetradec-7-enoyl, n-C14:1) + Phosphate  (periplasm)
   Genes: WP_091334811.1

83. Phospholipase A2 (phosphatidylglycerol, n-C14:1) (periplasm)
   H2O + Phosphatidylglycerol (ditetradec-7-enoyl, n-C14:1) => 1-Acyl-sn-glycero-3-phosphoglycerol (n-C14:1) + H+ + Tetradecenoate (n-C14:1)  (periplasm)

84. Lysophospholipase L1 (2-acylglycerophosphoglycerol, n-C14:1) (periplasm)
   1-Acyl-sn-glycero-3-phosphoglycerol (n-C14:1) + H2O => Glycerophosphoglycerol + H+ + Tetradecenoate (n-C14:1)  (periplasm)
   Genes: WP_091334727.1

85. Phosphatidylglycerol phosphate phosphatase (periplasm, n-C16:0), EC 3.1.3.27
   H2O + Phosphatidylglycerophosphate (dihexadecanoyl, n-C16:0) => Phosphatidylglycerol (dihexadecanoyl, n-C16:0) + Phosphate  (periplasm)
   Genes: WP_091334811.1

86. Phospholipase A2 (phosphatidylglycerol, n-C16:0) (periplasm)
   H2O + Phosphatidylglycerol (dihexadecanoyl, n-C16:0) => 1-Acyl-sn-glycero-3-phosphoglycerol (n-C16:0) + H+ + Hexadecanoate (n-C16:0)  (periplasm)

87. Lysophospholipase L1 (2-acylglycerophosphoglycerol, n-C16:0) (periplasm)
   1-Acyl-sn-glycero-3-phosphoglycerol (n-C16:0) + H2O => Glycerophosphoglycerol + H+ + Hexadecanoate (n-C16:0)  (periplasm)
   Genes: WP_091334727.1

88. Phosphatidylglycerol phosphate phosphatase (periplasm, n-C16:1), EC 3.1.3.27
   H2O + Phosphatidylglycerophosphate (dihexadec-9-enoyl, n-C16:1) => Phosphatidylglycerol (dihexadec-9-enoyl, n-C16:1) + Phosphate  (periplasm)
   Genes: WP_091334811.1

89. Phospholipase A1 (phosphatidylglycerol, n-C16:1) (periplasm)
   H2O + Phosphatidylglycerol (dihexadec-9-enoyl, n-C16:1) => 2-Acyl-sn-glycero-3-phosphoglycerol (n-C16:1) + H+ + Hexadecenoate (n-C16:1)  (periplasm)

90. Phospholipase A2 (phosphatidylglycerol, n-C16:1) (periplasm)
   H2O + Phosphatidylglycerol (dihexadec-9-enoyl, n-C16:1) => 1-Acyl-sn-glycero-3-phosphoglycerol (n-C16:1) + H+ + Hexadecenoate (n-C16:1)  (periplasm)

91. Lysophospholipase L1 (2-acylglycerophosphoglycerol, n-C16:1) (periplasm)
   1-Acyl-sn-glycero-3-phosphoglycerol (n-C16:1) + H2O => Glycerophosphoglycerol + H+ + Hexadecenoate (n-C16:1)  (periplasm)
   Genes: WP_091334727.1

92. Phosphatidylglycerol phosphate phosphatase (periplasm, n-C18:0), EC 3.1.3.27
   H2O + Phosphatidylglycerophosphate (dioctadecanoyl, n-C18:0) => Phosphatidylglycerol (dioctadecanoyl, n-C18:0) + Phosphate  (periplasm)
   Genes: WP_091334811.1

93. Phospholipase A1 (phosphatidylglycerol, n-C18:0) (periplasm)
   H2O + Phosphatidylglycerol (dioctadecanoyl, n-C18:0) => 2-Acyl-sn-glycero-3-phosphoglycerol (n-C18:0) + H+ + Octadecanoate (n-C18:0)  (periplasm)

94. Phospholipase A2 (phosphatidylglycerol, n-C18:0) (periplasm)
   H2O + Phosphatidylglycerol (dioctadecanoyl, n-C18:0) => 1-Acyl-sn-glycero-3-phosphoglycerol (n-C18:0) + H+ + Octadecanoate (n-C18:0)  (periplasm)

95. Lysophospholipase L1 (2-acylglycerophosphoglycerol, n-C18:0) (periplasm)
   1-Acyl-sn-glycero-3-phosphoglycerol (n-C18:0) + H2O => Glycerophosphoglycerol + H+ + Octadecanoate (n-C18:0)  (periplasm)
   Genes: WP_091334727.1

96. Phosphatidylglycerol phosphate phosphatase (periplasm, n-C18:1), EC 3.1.3.27
   H2O + Phosphatidylglycerophosphate (dioctadec-11-enoyl, n-C18:1) => Phosphatidylglycerol (dioctadec-11-enoyl, n-C18:1) + Phosphate  (periplasm)
   Genes: WP_091334811.1

97. Phospholipase A1 (phosphatidylglycerol, n-C18:1) (periplasm)
   H2O + Phosphatidylglycerol (dioctadec-11-enoyl, n-C18:1) => 2-Acyl-sn-glycero-3-phosphoglycerol (n-C18:1) + H+ + Octadecenoate (n-C18:1)  (periplasm)

98. Phospholipase A2 (phosphatidylglycerol, n-C18:1) (periplasm)
   H2O + Phosphatidylglycerol (dioctadec-11-enoyl, n-C18:1) => 1-Acyl-sn-glycero-3-phosphoglycerol (n-C18:1) + H+ + Octadecenoate (n-C18:1)  (periplasm)

99. Lysophospholipase L1 (2-acylglycerophosphoglycerol, n-C18:1) (periplasm)
   1-Acyl-sn-glycero-3-phosphoglycerol (n-C18:1) + H2O => Glycerophosphoglycerol + H+ + Octadecenoate (n-C18:1)  (periplasm)
   Genes: WP_091334727.1

100. Phospholipase A1 (phosphatidylethanolamine, n-C14:0) (periplasm)
   H2O + Phosphatidylethanolamine (ditetradecanoyl, n-C14:0) => 2-Acyl-sn-glycero-3-phosphoethanolamine (n-C14:0) + H+ + Tetradecanoate (n-C14:0)  (periplasm)

101. Phospholipase A1 (phosphatidylethanolamine, n-C14:1) (periplasm)
   H2O + Phosphatidylethanolamine (ditetradec-7-enoyl, n-C14:1) => 2-Acyl-sn-glycero-3-phosphoethanolamine (n-C14:1) + H+ + Tetradecenoate (n-C14:1)  (periplasm)

102. Phospholipase A1 (phosphatidylethanolamine, n-C16:1) (periplasm)
   H2O + Phosphatidylethanolamine (dihexadec-9enoyl, n-C16:1) => 2-Acyl-sn-glycero-3-phosphoethanolamine (n-C16:1) + H+ + Hexadecenoate (n-C16:1)  (periplasm)

103. Phospholipase A1 (phosphatidylethanolamine, n-C18:1) (periplasm)
   H2O + Phosphatidylethanolamine (dioctadec-11-enoyl, n-C18:1) => 2-Acyl-sn-glycero-3-phosphoethanolamine (n-C18:1) + H+ + Octadecenoate (n-C18:1)  (periplasm)

104. Phospholipase A2 (phosphatidate, n-C12:0) (periplasm), EC 3.1.1.4
   H2O + 1,2-didodecanoyl-sn-glycerol 3-phosphate => 1-dodecanoyl-sn-glycerol 3-phosphate + Dodecanoate (n-C12:0) + H+  (periplasm)

105. Lysophospholipase L1 (2-acylglycerophosphotidate, n-C12:0) (periplasm), EC 3.1.1.5
   1-dodecanoyl-sn-glycerol 3-phosphate + H2O => Dodecanoate (n-C12:0) + Glycerol 3-phosphate + H+  (periplasm)
   Genes: WP_091334727.1

106. Phospholipase A2 (phosphatidate, n-C14:0) (periplasm), EC 3.1.1.4
   H2O + 1,2-ditetradecanoyl-sn-glycerol 3-phosphate => 1-tetradecanoyl-sn-glycerol 3-phosphate + H+ + Tetradecanoate (n-C14:0)  (periplasm)

107. Lysophospholipase L1 (2-acylglycerophosphotidate, n-C14:0) (periplasm), EC 3.1.1.5
   1-tetradecanoyl-sn-glycerol 3-phosphate + H2O => Glycerol 3-phosphate + H+ + Tetradecanoate (n-C14:0)  (periplasm)
   Genes: WP_091334727.1

108. Phospholipase A2 (phosphatidate, n-C14:1) (periplasm), EC 3.1.1.4
   H2O + 1,2-ditetradec-7-enoyl-sn-glycerol 3-phosphate => 1-tetradec-7-enoyl-sn-glycerol 3-phosphate + H+ + Tetradecenoate (n-C14:1)  (periplasm)

109. Lysophospholipase L1 (2-acylglycerophosphotidate, n-C14:1) (periplasm), EC 3.1.1.5
   1-tetradec-7-enoyl-sn-glycerol 3-phosphate + H2O => Glycerol 3-phosphate + H+ + Tetradecenoate (n-C14:1)  (periplasm)
   Genes: WP_091334727.1

110. Phospholipase A2 (phosphatidate, n-C16:0) (periplasm), EC 3.1.1.4
   H2O + 1,2-dihexadecanoyl-sn-glycerol 3-phosphate => 1-hexadecanoyl-sn-glycerol 3-phosphate + H+ + Hexadecanoate (n-C16:0)  (periplasm)

111. Lysophospholipase L1 (2-acylglycerophosphotidate, n-C16:0) (periplasm), EC 3.1.1.5
   1-hexadecanoyl-sn-glycerol 3-phosphate + H2O => Glycerol 3-phosphate + H+ + Hexadecanoate (n-C16:0)  (periplasm)
   Genes: WP_091334727.1

112. Phospholipase A2 (phosphatidate, n-C16:1) (periplasm)
   H2O + 1,2-dihexadec-9-enoyl-sn-glycerol 3-phosphate => 1-hexadec-9-enoyl-sn-glycerol 3-phosphate + H+ + Hexadecenoate (n-C16:1)  (periplasm)

113. Lysophospholipase L1 (2-acylglycerophosphotidate, n-C16:1) (periplasm)
   1-hexadec-9-enoyl-sn-glycerol 3-phosphate + H2O => Glycerol 3-phosphate + H+ + Hexadecenoate (n-C16:1)  (periplasm)
   Genes: WP_091334727.1

114. Phospholipase A2 (phosphatidate, n-C18:0) (periplasm), EC 3.1.1.4
   H2O + 1,2-dioctadecanoyl-sn-glycerol 3-phosphate => 1-octadecanoyl-sn-glycerol 3-phosphate + H+ + Octadecanoate (n-C18:0)  (periplasm)

115. Lysophospholipase L1 (2-acylglycerophosphotidate, n-C18:0) (periplasm), EC 3.1.1.5
   1-octadecanoyl-sn-glycerol 3-phosphate + H2O => Glycerol 3-phosphate + H+ + Octadecanoate (n-C18:0)  (periplasm)
   Genes: WP_091334727.1

116. Phospholipase A2 (phosphatidate, n-C18:1) (periplasm)
   H2O + 1,2-dioctadec-11-enoyl-sn-glycerol 3-phosphate => 1-octadec-11-enoyl-sn-glycerol 3-phosphate + H+ + Octadecenoate (n-C18:1)  (periplasm)

117. Lysophospholipase L1 (2-acylglycerophosphotidate, n-C18:1) (periplasm)
   1-octadec-11-enoyl-sn-glycerol 3-phosphate + H2O => Glycerol 3-phosphate + H+ + Octadecenoate (n-C18:1)  (periplasm)
   Genes: WP_091334727.1

118. Phospholipase A2 (phosphatidylethanolamine, n-C12:0) (periplasm)
   H2O + Phosphatidylethanolamine (didodecanoyl, n-C12:0) => 1-Acyl-sn-glycero-3-phosphoethanolamine (n-C12:0) + Dodecanoate (n-C12:0) + H+  (periplasm)

119. Lysophospholipase L1 (2-acylglycerophosphoethanolamine, n-C12:0) (periplasm)
   1-Acyl-sn-glycero-3-phosphoethanolamine (n-C12:0) + H2O => Dodecanoate (n-C12:0) + Sn-Glycero-3-phosphoethanolamine + H+  (periplasm)
   Genes: WP_091334727.1

120. Phospholipase A2 (phosphatidylethanolamine, n-C16:0) (periplasm)
   H2O + Phosphatidylethanolamine (dihexadecanoyl, n-C16:0) => 1-Acyl-sn-glycero-3-phosphoethanolamine (n-C16:0) + H+ + Hexadecanoate (n-C16:0)  (periplasm)

121. Lysophospholipase L1 (2-acylglycerophosphoethanolamine, n-C16:0) (periplasm)
   1-Acyl-sn-glycero-3-phosphoethanolamine (n-C16:0) + H2O => Sn-Glycero-3-phosphoethanolamine + H+ + Hexadecanoate (n-C16:0)  (periplasm)
   Genes: WP_091334727.1

122. Phospholipase A2 (phosphatidylethanolamine, n-C18:0) (periplasm)
   H2O + Phosphatidylethanolamine (dioctadecanoyl, n-C18:0) => 1-Acyl-sn-glycero-3-phosphoethanolamine (n-C18:0) + H+ + Octadecanoate (n-C18:0)  (periplasm)

123. Lysophospholipase L1 (2-acylglycerophosphoethanolamine, n-C18:0) (periplasm)
   1-Acyl-sn-glycero-3-phosphoethanolamine (n-C18:0) + H2O => Sn-Glycero-3-phosphoethanolamine + H+ + Octadecanoate (n-C18:0)  (periplasm)
   Genes: WP_091334727.1

124. Sulfite reductase
   5 H+ + 3 NADH + Sulfite => 3 H2O + Hydrogen sulfide + 3 NAD+  (cytosol)

Genes: WP_091334840.1, WP_091333602.1, WP_091333595.1, WP_091331356.1, WP_091333094.1, WP_091333145.1, WP_091334046.1, WP_091331924.1, WP_091335294.1, WP_091333758.1, WP_091334727.1, WP_091334811.1, WP_091332493.1, WP_091333792.1, WP_091333980.1, WP_091334098.1

Subsystem: Glycerophospholipid metabolism